Glycerophospholipid metabolism in Candidimonas nitroreducens

Class: Membrane lipid metabolism. Proteins placed by automatic annotation (unreviewed entries).

Member: glycerol-3-phosphate dehydrogenase [NAD(P)(+)] (EC 1.1.1.94); glycerol-3-phosphate dehydrogenase (NAD(+)) (EC 1.1.1.8). Genes: gpsA (CEY11_14275, A0A225MF15)
  sn-glycerol 3-phosphate + NAD(+) = dihydroxyacetone phosphate + NADH + H(+) [RHEA:11092]
  sn-glycerol 3-phosphate + NADP(+) = dihydroxyacetone phosphate + NADPH + H(+) [RHEA:11096]
